Organism: Rattus norvegicus (translated from human by orthology)
Modification: phosphorylation
Evidence: text mining, prediction, high-throughput screens or automatic expansion of pathway diagrams; not curated as such by hand; the effect may be indirect

Proteins and sites reported downstream:
Ctnnb1: Ser45 [REACH; PMID 21152425]; Tyr654 [Sparser; PMID 27177845]
Ctnnd1: Ser268 [REACH; PMID 16935280]; Ser288 [REACH; PMID 16935280]; Thr310 [REACH; PMID 16935280]
Mapk1: Thr183 [NCI-PID; PMID 11432864, 12110689, 15509650, 21493899, 22569333]; Tyr185 [NCI-PID; PMID 11432864, 12110689, 15509650, 21493899, 22569333]
Mapk3: Thr203 [NCI-PID; PMID 11432864, 12110689, 15509650, 21493899, 22569333]; Tyr205 [NCI-PID; PMID 11432864, 12110689, 15509650, 21493899, 22569333]
Vim: Ser39 [REACH; PMID 29781749]

Upstream protein: Cdh1
Protein name: Cadherin-1